gibberellin biosynthesis I (non C-3, non C-13 hydroxylation)

Organism: Arabidopsis halleri
Source: AhalleriCyc enzyme list, placed on PMN pathways by enzyme name (computationally predicted pathway/genome database)

Identifier: PWY-5070
Synonyms: gibberellin biosynthesis I (late C-3 hydroxylation); gibberellin biosynthesis I (late C-13 hydroxylation)
Pathway class: Gibberellin biosynthesis
Linked pathways: gibberellin A12 -> GA12 biosynthesis
Evidence in the reference record: experimental
References: PMID 5638147, 11986764, 15075394

Summary (from the reference record of this pathway):
General Information: At the time of this review, 136 fully characterized gibberellins (starting with GA1 [PMID 5638147]) have been identified in more than a hundred vascular plant species, seven bacteria and seven fungi [PMID 11986764]. Of these gibberellins only a few have biological activity. Many of the GAs identified early in the history of the discovery of these hormones are the ones which possess the highest biological activity. These include GA1, GA3, GA4, GA5, GA6 and GA7. GA1 is the most active GA for stem elongation in Zea mays and Pisum sativum, while GA4 is the most active GA in Cucurbitaceae and in Arabidopsis thaliana. GA3 (gibberellic acid), on the other hand, has been identified in more than 40 plants and is the major GA in the fungus Gibberella fujikuroi. GA3 is used commercially to promote seed germination, stem elongation and fruit growth. In Lolium, GA5 and GA6 have been shown to enhance flowering, whilst GA1 and GA4 enhanced stem elongation [PMID 12475622]. Gibberellins are diterpenes which, in higher plants, are synthesized in the plastids from glyceraldehyde-3-phosphate and pyruvate via the isopentenyl diphosphate (IPP). They all have either 19 or 20 carbon units grouped into either four or five ring systems (see C20 skeleton and C19 skeleton, respectively). The fifth ring is a lactone ring. GAs containing a tetracyclic ent-gibberellane structure (C20 skeleton) are called C20-GAs, whereas GAs containing a pentacyclic 20-nor-ent-gibberellane structure (C19 skeleton) are called C19-GAs. C20-GAs do not usually have biological activity but can be metabolized to active C19-GAs (note that not all C19-GAs are bioactive). Gibberellins are believed to be synthesized in young tissues of the shoot and also the developing seed. It is uncertain whether young root tissues also produce gibberellins. There is also some evidence that leaves may be the source of some biosynthesis. Active gibberellins show many physiological effects, each depending on the type of gibberellin present as well as the species of plant. Some of the physiological processes stimulated by gibberellins are: i) stimulation of stem elongation by stimulating cell division and elongation, ii) stimulation of bolting/flowering in response to long days, iii) interruption of seed dormancy in plants requiring stratification or light to induce germination, iv) stimulation of enzyme production (α-amylases) in germinating cereal grains for mobilization of seed reserves, v) induction of maleness in dioecious flowers (sex expression), vi) parthenocarpic (seedless) fruit development, and vii) delay of senescence in leaves and citrus fruits. Certain commercial chemicals which are used to stunt growth do so in part because they block the synthesis of gibberellins. Some of these chemicals are phosphon D, amo-1618, cycocel, ancymidol and paclobutrazol (more inhibitors of GA biosynthesis can be found in ). During active growth, the plant will maintain giberellin homeostasis by metabolizing most gibberellins by rapid hydroxylation to inactive conjugates. Active gibberellin A3 is degraded much slower which helps to explain the symptoms observed in the disease bakanae caused by the rice pathogen Gibberella fujikuroi. This pathogen produces large amounts of GA3 which it secretes. Inactive conjugates might be stored or translocated via the phloem and xylem before their release (activation) at the proper time and in the proper tissue. This Pathways: GA12, the first true gibberellin is synthesized in plastids (see GA12 biosynthesis). It is then further oxidized in the cytosol to a wide range of gibberellins. Depending on the sequence of hydroxylation at the 3β- and 13-positions, parallel pathways branch from GA12 to the C19-GAs, the number and prevalence of these branch pathways varying from species to species. The presence of the non 3, 13-hydroxylation branch pathway (also known as late 3, 13-hydroxylation), a pathway originating from GA12 and leading to the hydroxylated C19 GA4 has been demonstrated in many species including rice, wheat and Arabidopsis thaliana [PMID 15075394, 16160850, 2236013]. Enzymes: The reactions of this pathway are catalyzed by 2-oxoglutarate-dependent dioxygenases. The first enzyme, gibberellin 20-oxidase, catalyzes the removal of C-20, thereby forming the C19-skeleton in GA4. This enzyme performs the sequential oxidation of C-20 to the alcohol and aldehyde, followed by the removal of the C atom through formation of the 4, 10-lactone ring. The alcohol intermediate (GA15) must be in its open lactone form (free alcohol) to be catalyzed by the enzyme. It is however extracted from plants in its closed δ-lactone form (gibberellin A15 (closed lactone form)) which is no longer oxidized by GA20-oxidases. Although it is not certain whether this form occurs naturally in planta or is an artifact of the extraction procedure, it is interesting to note that spinach cell-free extracts contain an enzyme able to catalyze the conversion of the δ-lactone form to its free alcohol form. Additional oxidation reactions leading to the formation of growth-active GAs such as GA4 are performed by gibberellin 3-oxidases which, depending on the species, are varyingly regiospecific.

Reactions in order:
1. gibberellin A12 + 2-oxoglutarate + dioxygen => gibberellin A15 (open lactone form) + succinate + CO2 (EC 1.14.11; RXN1F-162)
   enzyme: (gibberellin-12), 2-oxoglutarate:oxygen oxidoreductase, encoded by Ah8G29180, Ah7G15760, Ah7G18250, Ah3G23010, Ah8G16000, Ah6G07660
2. gibberellin A15 (open lactone form) + dioxygen + 2-oxoglutarate => gibberellin A24 + H2O + CO2 + succinate (EC 1.14.11; RXN1F-163)
   enzyme: (gibberellin-15), 2-oxoglutarate:oxygen oxidoreductase, encoded by Ah8G29180, Ah7G15760, Ah7G18250, Ah3G23010, Ah8G16000, Ah6G07660
3. gibberellin A24 + dioxygen + 2-oxoglutarate => H+ + gibberellin A9 + 2 CO2 + succinate (EC 1.14.11; RXN1F-164)
   enzyme: (gibberellin-24), 2-oxoglutarate:oxygen oxidoreductase, encoded by Ah8G29180, Ah7G15110, Ah7G15760, Ah7G17800, Ah7G18250, Ah3G06430, Ah3G07270, Ah3G23010, Ah8G16000, Ah6G07660, Ah2G05620, Ah3G30800
4. gibberellin A9 + 2-oxoglutarate + dioxygen => gibberellin A4 + succinate + CO2 (EC 1.14.11; RXN1F-165)
   no enzyme is linked to this step in the database
5. gibberellin A24 + 2-oxoglutarate + dioxygen => H+ + gibberellin A25 + CO2 + succinate (EC 1.14.11; RXN1F-99)
   no enzyme is linked to this step in the database
   follows step 2
6. gibberellin A25 + 2-oxoglutarate + dioxygen => gibberellin A13 + succinate + CO2 (EC 1.14.11; RXN-6541)
   no enzyme is linked to this step in the database
7. gibberellin A24 + 2-oxoglutarate + dioxygen => gibberellin A36 + succinate + CO2 (EC 1.14.11; RXN-6523)
   no enzyme is linked to this step in the database
   follows step 2

Genes (12): Ah8G29180, Ah7G15760, Ah7G18250, Ah3G23010, Ah8G16000, Ah6G07660, Ah7G15110, Ah7G17800, Ah3G06430, Ah3G07270, Ah2G05620, Ah3G30800
